Organism: Carex littledalei. Proteins placed by automatic annotation (unreviewed entries).

Member: ferredoxin--NADP(+) reductase (EC 1.18.1.2). Genes: FCM35_KLT13862 (A0A833QFR7), FCM35_KLT20075 (A0A833R9M9)
  2 reduced [2Fe-2S]-[ferredoxin] + NADP(+) + H(+) = 2 oxidized [2Fe-2S]-[ferredoxin] + NADPH [RHEA:20125]

Pathway: photosynthesis (energy metabolism) in Carex littledalei.
